A KEGG organism pathway
Organism: Pseudomonas bubulae (Prokaryotes > Bacteria > other Gammaproteobacteria > Pseudomonas)
Projected from a reference pathway through KEGG orthologs, so not all of it need apply to this organism.
Only part of this genome's gene assignments is listed here.

## Genes
* dnaK (V6B39_00300): molecular chaperone DnaK [K04043]
* groL (V6B39_09760): chaperonin GroEL [K04077; EC 5.6.1.7]
* htpG (V6B39_11695): molecular chaperone HtpG [K04079]

Name of this pathway: Integrated stress response (ISR) signaling pathway - Pseudomonas bubulae
KEGG pathway pbub04156
Class: Cellular Processes > Cell growth and death
